# Novobiocin biosynthesis - Novilysobacter luteus
KEGG pathway llz00401
Organism: Novilysobacter luteus (Prokaryotes > Bacteria > other Gammaproteobacteria > Novilysobacter)
Derived from the reference map by orthology, which does not show that the pathway is active here.
Class: Metabolism > Biosynthesis of other secondary metabolites

Reactions:
  L-Tyrosine <=> 3-(4-Hydroxyphenyl)pyruvate. L-Tyrosine + 2-Oxoglutarate <=> 3-(4-Hydroxyphenyl)pyruvate + L-Glutamate (R00734, EC 2.6.1.1, 2.6.1.9). Catalysed by aspartate aminotransferase: LYB30171_02038; histidinol-phosphate aminotransferase: hisC (LYB30171_01628).
